Organism: Glycine max
Source: MapMan bin assignment (PLAZA 5.0)

Genes assigned to this bin (5):
- RPS11 (ribosomal protein S11)
- LOC100784140 (40S ribosomal protein S11)
- LOC100500186 (40S ribosomal protein S11)
- Glyma.01G104900
- LOC100500094 (uncharacterized LOC100500094)

MapMan bin: Protein biosynthesis > ribosome biogenesis > small ribosomal subunit (SSU) > SSU proteome > component RPS11
Identifier: 17.1.3.1.12
Parent bin: Protein biosynthesis > ribosome biogenesis > small ribosomal subunit (SSU) > SSU proteome
